Organism: Pyrofollis japonicus YC29, genome GCF_033097485.1 (Crenarchaeota); 2 of 9 orthologous groups of one pathway present.

- FolE, GTP cyclohydrolase I (COG0302; EC 3.5.4.16): SBG41_RS02180 (WP_317895909.1, 189 aa)
- FolP, Dihydropteroate synthase (COG0294; EC 2.5.1.15): SBG41_RS05520 (WP_317894559.1, 533 aa), SBG41_RS06505 (WP_317894748.1, 290 aa)
Not found in this genome: FolE2 (COG1469), NIF3 (COG0327), PhoA (COG1785), FolB (COG1539), FolK (COG0801), FolC (COG0285), FolA (COG0262)

Pathway or system: Folate biosynthesis.
